Organism: Mycolicibacterium hassiacum DSM 44199. Proteins placed by automatic annotation (unreviewed entries).

Sub-pathway: ppGpp from GTP
Step 1 of 2: GTP diphosphokinase (EC 2.7.6.5). Genes: relA (C731_2022, K5BBF9)
  GTP + ATP = guanosine 3'-diphosphate 5'-triphosphate + AMP [RHEA:22088]

Pathway: ppGpp biosynthesis (purine metabolism) in Mycolicibacterium hassiacum DSM 44199.
